EIF5A hypusination in Sylvia atricapilla

Class: Protein modification. Proteins placed by automatic annotation (unreviewed entries).

Member: deoxyhypusine monooxygenase (EC 1.14.99.29). Genes: Dohh (SYLATR_R08568, A0A7K7EEN9)
  [eIF5A protein]-deoxyhypusine + AH2 + O2 = [eIF5A protein]-hypusine + A + H2O [RHEA:14101]
